Aromatic Compound degradation in Bartonella clarridgeiae 73
Subsystem of EMBL GEMs Bartonella clarridgeiae 73, a genome-scale metabolic model of Bartonella clarridgeiae 73. It holds 7 reactions.
The model file names no subsystems; reactions are grouped by the subsystem or pathway that their identifiers have in BiGG, VMH, KEGG or MetaCyc, so a group may be only a fragment of its pathway.

- FADH2 + E-Phenylitaconyl-CoA => FAD + Benzylsuccinyl-CoA in the cytosol. Benzylsuccinyl-CoA dehydrogenase, no gene assigned.
- Succinyl-CoA + Benzylsuccinate <=> Succinate + Benzylsuccinyl-CoA in the cytosol. Benzylsuccinate CoA-transferase (EC 2.8.3.15), no gene assigned.
- 4 H+ + Succinyl-CoA + Benzoate <=> Succinate + Benzoyl-CoA in the cytosol. Succinyl:benzoate CoA transferase, no gene assigned.
- CoA + 4 H+ + O-Succinylbenzoyl-CoA <=> Succinyl-CoA + Benzoyl-CoA in the cytosol. Benzoylsuccinyl-CoA thiolase, no gene assigned.
- Fumarate + Toluene <=> Benzylsuccinate in the cytosol. Benzylsuccinate synthase (EC 4.1.99.11), no gene assigned.
- H2O + E-Phenylitaconyl-CoA <=> (Hydroxymethylphenyl)succinyl-CoA in the cytosol. Phenylitaconyl-CoA hydratase (EC 4.2.1.-), no gene assigned.
- NAD+ + (Hydroxymethylphenyl)succinyl-CoA <=> H+ + NADH + O-Succinylbenzoyl-CoA in the cytosol. 2-[hydroxy(phenyl)methyl]-succinyl-CoA dehydrogenase, no gene assigned.